IMP biosynthesis via de novo pathway in Candidatus Paraburkholderia kirkii UZHbot1

Class: Purine metabolism. Proteins placed by automatic annotation (unreviewed entries).

Sub-pathway: IMP from 5-formamido-1-(5-phospho-D-ribosyl)imidazole-4-carboxamide
Step 1 of 1: IMP cyclohydrolase (EC 3.5.4.10); phosphoribosylaminoimidazolecarboxamide formyltransferase (EC 2.1.2.3). Genes: purH (BKIR_c37_3338, G4MCF4)
  IMP + H2O = 5-formamido-1-(5-phospho-D-ribosyl)imidazole-4-carboxamide [RHEA:18445]
  (6R)-10-formyltetrahydrofolate + 5-amino-1-(5-phospho-beta-D-ribosyl)imidazole-4-carboxamide = 5-formamido-1-(5-phospho-D-ribosyl)imidazole-4-carboxamide + (6S)-5,6,7,8-tetrahydrofolate [RHEA:22192]

Sub-pathway: N(1)-(5-phospho-D-ribosyl)glycinamide from 5-phospho-alpha-D-ribose 1-diphosphate
Step 1 of 2: amidophosphoribosyltransferase (EC 2.4.2.14). Genes: purF (BKIR_c18_6046, G4M899)
  5-phospho-beta-D-ribosylamine + L-glutamate + diphosphate = 5-phospho-alpha-D-ribose 1-diphosphate + L-glutamine + H2O [RHEA:14905]
Step 2 of 2: phosphoribosylamine--glycine ligase (EC 6.3.4.13). Genes: purD (BKIR_c32_4018, G4MBV6)
  5-phospho-beta-D-ribosylamine + glycine + ATP = N(1)-(5-phospho-beta-D-ribosyl)glycinamide + ADP + phosphate + H(+) [RHEA:17453]

Sub-pathway: N(2)-formyl-N(1)-(5-phospho-D-ribosyl)glycinamide from N(1)-(5-phospho-D-ribosyl)glycinamide (10-formyl THF route)
Step 1 of 1: phosphoribosylglycinamide formyltransferase 1 (EC 2.1.2.2). Genes: purN (BKIR_c26_5809, G4MAQ6)
  N(1)-(5-phospho-beta-D-ribosyl)glycinamide + (6R)-10-formyltetrahydrofolate = N(2)-formyl-N(1)-(5-phospho-beta-D-ribosyl)glycinamide + (6S)-5,6,7,8-tetrahydrofolate + H(+) [RHEA:15053]

Sub-pathway: N(2)-formyl-N(1)-(5-phospho-D-ribosyl)glycinamide from N(1)-(5-phospho-D-ribosyl)glycinamide (formate route)
Step 1 of 1: phosphoribosylglycinamide formyltransferase 2 (EC 6.3.1.21). Genes: purT (BKIR_c32_3997, G4MBT5)
  N(1)-(5-phospho-beta-D-ribosyl)glycinamide + formate + ATP = N(2)-formyl-N(1)-(5-phospho-beta-D-ribosyl)glycinamide + ADP + phosphate + H(+) [RHEA:24829]

Sub-pathway: 5-amino-1-(5-phospho-D-ribosyl)imidazole from N(2)-formyl-N(1)-(5-phospho-D-ribosyl)glycinamide
Step 1 of 2: phosphoribosylformylglycinamidine synthase (EC 6.3.5.3). Genes: purL (BKIR_c58_0784, G4MFB8)
  N(2)-formyl-N(1)-(5-phospho-beta-D-ribosyl)glycinamide + L-glutamine + ATP + H2O = 2-formamido-N(1)-(5-O-phospho-beta-D-ribosyl)acetamidine + L-glutamate + ADP + phosphate + H(+) [RHEA:17129]
Step 2 of 2: phosphoribosylformylglycinamidine cyclo-ligase (EC 6.3.3.1). Genes: purM (BKIR_c25_4125, G4MAI4)
  2-formamido-N(1)-(5-O-phospho-beta-D-ribosyl)acetamidine + ATP = 5-amino-1-(5-phospho-beta-D-ribosyl)imidazole + ADP + phosphate + H(+) [RHEA:23032]

Sub-pathway: 5-amino-1-(5-phospho-D-ribosyl)imidazole-4-carboxylate from 5-amino-1-(5-phospho-D-ribosyl)imidazole (N5-CAIR route)
Step 1 of 2: 5-(carboxyamino)imidazole ribonucleotide synthase (EC 6.3.4.18). Genes: purK (BKIR_c22_0070, G4M9U9)
  5-amino-1-(5-phospho-beta-D-ribosyl)imidazole + hydrogencarbonate + ATP = 5-carboxyamino-1-(5-phospho-D-ribosyl)imidazole + ADP + phosphate + 2 H(+) [RHEA:19317]
Step 2 of 2: 5-(carboxyamino)imidazole ribonucleotide mutase (EC 5.4.99.18). Genes: purE (BKIR_c22_0071, G4M9V0)
  5-carboxyamino-1-(5-phospho-D-ribosyl)imidazole + H(+) = 5-amino-1-(5-phospho-D-ribosyl)imidazole-4-carboxylate [RHEA:13193]

Sub-pathway: 5-amino-1-(5-phospho-D-ribosyl)imidazole-4-carboxamide from 5-amino-1-(5-phospho-D-ribosyl)imidazole-4-carboxylate
Step 1 of 2: phosphoribosylaminoimidazolesuccinocarboxamide synthase (EC 6.3.2.6). Genes: purC (BKIR_c22_0072, G4M9V1)
  5-amino-1-(5-phospho-D-ribosyl)imidazole-4-carboxylate + L-aspartate + ATP = (2S)-2-[5-amino-1-(5-phospho-beta-D-ribosyl)imidazole-4-carboxamido]succinate + ADP + phosphate + 2 H(+) [RHEA:22628]
Step 2 of 2: adenylosuccinate lyase (EC 4.3.2.2). Genes: BKIR_c16_1934 (G4M7B3)
  (2S)-2-[5-amino-1-(5-phospho-beta-D-ribosyl)imidazole-4-carboxamido]succinate = 5-amino-1-(5-phospho-beta-D-ribosyl)imidazole-4-carboxamide + fumarate [RHEA:23920]
  N(6)-(1,2-dicarboxyethyl)-AMP = fumarate + AMP [RHEA:16853]

Sub-pathway: formate from 10-formyl-5,6,7,8-tetrahydrofolate
Step 1 of 1: formyltetrahydrofolate deformylase (EC 3.5.1.10). Genes: purU (BKIR_c79_3402, G4MHZ8)
  (6R)-10-formyltetrahydrofolate + H2O = (6S)-5,6,7,8-tetrahydrofolate + formate + H(+) [RHEA:19833]
